L-asparagine biosynthesis in Culex quinquefasciatus

Class: Amino-acid biosynthesis. Proteins placed by automatic annotation (unreviewed entries).

Sub-pathway: L-asparagine from L-aspartate (L-Gln route)
Step 1 of 1: asparagine synthase (glutamine-hydrolyzing) (EC 6.3.5.4). Genes: 6040335 (B0WM06)
  L-aspartate + L-glutamine + ATP + H2O = L-asparagine + L-glutamate + AMP + diphosphate + H(+) [RHEA:12228]
